1,2-propanediol degradation in Extibacter muris

Class: Polyol metabolism. Proteins placed by automatic annotation (unreviewed entries).

Member: phosphate propanoyltransferase (EC 2.3.1.222). Genes: pduL (E1963_04495, A0A4R4FIC7)
  propanoyl-CoA + phosphate = propanoyl phosphate + CoA [RHEA:28046]
